Set: KEGG_PRENYLCYSTEINE_OXIDASE_/_FARNESYLCYSTEINE_LYASE
Species: Populus trichocarpa
Database: PlantGSEA
Description: prenylcysteine oxidase / farnesylcysteine lyase

Genes (1):
- Potri.007G101600
